Isopentenyl diphosphate biosynthesis via DXP pathway in Candidatus Endolissoclinum faulkneri L5

Class: Isoprenoid biosynthesis. Proteins placed by automatic annotation (unreviewed entries).

Sub-pathway: isopentenyl diphosphate from 1-deoxy-D-xylulose 5-phosphate
Step 1 of 6: 1-deoxy-D-xylulose-5-phosphate reductoisomerase (EC 1.1.1.267). Genes: dxr (P856_465, V9TVI0)
  2-C-methyl-D-erythritol 4-phosphate + NADP(+) = 1-deoxy-D-xylulose 5-phosphate + NADPH + H(+) [RHEA:13717]
Step 3 of 6: 4-(cytidine 5'-diphospho)-2-C-methyl-D-erythritol kinase (EC 2.7.1.148). Genes: ispE (P856_203, V9TS74)
  4-CDP-2-C-methyl-D-erythritol + ATP = 4-CDP-2-C-methyl-D-erythritol 2-phosphate + ADP + H(+) [RHEA:18437]
Step 4 of 6: 2-C-methyl-D-erythritol 2,4-cyclodiphosphate synthase (EC 4.6.1.12); 2-C-methyl-D-erythritol 4-phosphate cytidylyltransferase (EC 2.7.7.60). Genes: ispD (P856_749, V9TTM0)
  4-CDP-2-C-methyl-D-erythritol 2-phosphate = 2-C-methyl-D-erythritol 2,4-cyclic diphosphate + CMP [RHEA:23864]
  2-C-methyl-D-erythritol 4-phosphate + CTP + H(+) = 4-CDP-2-C-methyl-D-erythritol + diphosphate [RHEA:13429]
Step 5 of 6: (E)-4-hydroxy-3-methylbut-2-enyl-diphosphate synthase (flavodoxin) (EC 1.17.7.3). Genes: ispG (P856_398, V9TRT4)
  (2E)-4-hydroxy-3-methylbut-2-enyl diphosphate + oxidized [flavodoxin] + H2O + 2 H(+) = 2-C-methyl-D-erythritol 2,4-cyclic diphosphate + reduced [flavodoxin] [RHEA:43604]
Step 6 of 6: 4-hydroxy-3-methylbut-2-enyl diphosphate reductase (EC 1.17.7.4). Genes: ispH (P856_10, V9TSY8)
  isopentenyl diphosphate + 2 oxidized [2Fe-2S]-[ferredoxin] + H2O = (2E)-4-hydroxy-3-methylbut-2-enyl diphosphate + 2 reduced [2Fe-2S]-[ferredoxin] + 2 H(+) [RHEA:24488]
  dimethylallyl diphosphate + 2 oxidized [2Fe-2S]-[ferredoxin] + H2O = (2E)-4-hydroxy-3-methylbut-2-enyl diphosphate + 2 reduced [2Fe-2S]-[ferredoxin] + 2 H(+) [RHEA:24825]
